Oxidative phosphorylation - Malaciobacter marinus
KEGG pathway amar00190
Organism: Malaciobacter marinus (Prokaryotes > Bacteria > Campylobacterota > Malaciobacter)
Derived from the reference map by orthology, which does not show that the pathway is active here.
Class: Metabolism > Energy metabolism

Reactions
  Succinate + Quinone => Fumarate + Hydroquinone. Quinone + Succinate <=> Hydroquinone + Fumarate (R02164, EC 1.3.5.1). Catalysed by succinate dehydrogenase flavoprotein subunit: frdA1 (AMRN_2381), frdA2 (AMRN_2571); succinate dehydrogenase iron-sulfur subunit: frdB1 (AMRN_2382), frdB2 (AMRN_2570); succinate dehydrogenase subunit C: frdC1 (AMRN_2380), frdC2 (AMRN_2572).
  Ubiquinone + NADH + H+ => Ubiquinol + NAD+. Ubiquinone + NADH + H+ + 4 H+ <=> Ubiquinol + NAD+ + 4 H+ (R11945, EC 7.1.1.2). Catalysed by NADH-quinone oxidoreductase subunit A: nuoA (AMRN_2366), nuoA2 (AMRN_2697); NADH-quinone oxidoreductase subunit B: nuoB (AMRN_2367), nuoB2 (AMRN_2696); NADH-quinone oxidoreductase subunit C: nuoC2 (AMRN_2695); NADH-quinone oxidoreductase subunit D: nuoD2 (AMRN_2694); NADH-quinone oxidoreductase subunit E: nuoE (AMRN_2369), nuoE2 (AMRN_2693); NADH-quinone oxidoreductase subunit F: nuoF (AMRN_2370), AMRN_2692; NADH-quinone oxidoreductase subunit G: nuoG (AMRN_2372), nuoG2 (AMRN_2691); NADH-quinone oxidoreductase subunit H: nuoH (AMRN_2373), nuoH2 (AMRN_2690); NADH-quinone oxidoreductase subunit I: nuoI (AMRN_2374), nuoI2 (AMRN_2689); NADH-quinone oxidoreductase subunit J: nuoJ (AMRN_2375), nuoJ2 (AMRN_2688); NADH-quinone oxidoreductase subunit K: nuoK (AMRN_2376), nuoK2 (AMRN_2687); NADH-quinone oxidoreductase subunit L: nuoL (AMRN_2377), nuoL2 (AMRN_2686); NADH-quinone oxidoreductase subunit M: nuoM (AMRN_2378), nuoM2 (AMRN_2685); NADH-quinone oxidoreductase subunit N: nuoN (AMRN_2379), nuoN2 (AMRN_2684); NADH-quinone oxidoreductase subunit C/D: nuoCD (AMRN_2368).

Other genes on the map
  ndh (AMRN_2705): NADH dehydrogenase [K03885; EC 1.6.5.9]
  petA (AMRN_0392): ubiquinol cytochrome c oxidoreductase PetABC, [2Fe-2S] subunit [K00411; EC 7.1.1.8]
  petB (AMRN_0391): ubiquinol cytochrome c oxidoreductase PetABC, cytochrome b subunit [K00412]
  petC (AMRN_0390): ubiquinol cytochrome c oxidoreductase PetABC, membrane-bound cytochrome c subunit [K00413]
  ccoN (AMRN_0332): cytochrome c oxidase CcoNOPQ, cbb3-type, subunit I [K00404; EC 7.1.1.9]
  AMRN_2806: putative membrane protein [K00404; EC 7.1.1.9]
  ccoO (AMRN_0333): cytochrome c oxidase CcoNOPQ, cbb3-type, membrane-bound monoheme cytochrome c subunit II [K00405]
  ccoQ (AMRN_0334): cytochrome c oxidase CcoNOPQ, cbb3-type, subunit IV [K00407]
  ccoP (AMRN_0335): cytochrome c oxidase CcoNOPQ, cbb3-type, membrane-bound monoheme cytochrome c subunit III [K00406]
  cioA (AMRN_2181): cyanide-insensitive cytochrome oxidase CioAB, subunit I [K00425; EC 7.1.1.7]
  cioB (AMRN_2180): cyanide-insensitive cytochrome oxidase CioAB, subunit II [K00426; EC 7.1.1.7]
  cccA1 (AMRN_0671): periplasmic monoheme cytochrome c553 [K08738]
  cccA2 (AMRN_1558): periplasmic monoheme cytochrome c553 [K08738]
  cccA3 (AMRN_1584): periplasmic monoheme cytochrome c553 [K08738]
  atpA (AMRN_2042): ATP synthase, F1 complex, alpha subunit [K02111; EC 7.1.2.2, 7.2.2.1]
  atpD (AMRN_2040): ATP synthase, F1 complex, beta subunit [K02112; EC 7.1.2.2, 7.2.2.1]
  atpG (AMRN_2041): ATP synthase, F1 complex, gamma subunit [K02115]
  atpH (AMRN_2043): ATP synthase, F1 complex, delta subunit [K02113]
  atpC (AMRN_2039): ATP synthase, F1 complex, epsilon subunit [K02114]
  atpB (AMRN_0400): ATP synthase, F0 complex, a subunit [K02108]
  atpF (AMRN_2044): ATP synthase, F0 complex, b subunit [K02109]
  atpF' (AMRN_2045): ATP synthase, F0 complex, b' subunit [K02109]
  atpE (AMRN_0777): ATP synthase, F0 complex, c subunit [K02110]
  ppaB (AMRN_0989): inorganic pyrophosphatase, manganese-dependent [K15986; EC 3.6.1.1]
  AMRN_2152: polyphosphate kinase 2 [K22468; EC 2.7.4.34]
  ppk2 (AMRN_2153): polyphosphate kinase 2 [K22468; EC 2.7.4.34]

Modules complete in this genome
  Cytochrome c oxidase, cbb3-type (M00156)
  NADH:quinone oxidoreductase, prokaryotes (M00144)
  Cytochrome bc1 complex respiratory unit (M00151)
  F-type ATPase, prokaryotes and chloroplasts (M00157)
